KBase model GCF_000023725.1: Glutathione metabolism
Organism: Flavobacteriaceae bacterium 3519-10
3 reactions and 7 genes.
The model file names no subsystems; reactions are grouped by the subsystem or pathway that their identifiers have in BiGG, VMH, KEGG or MetaCyc, so a group may be only a fragment of its pathway.

1. Glutathione:hydrogen-peroxide oxidoreductase, EC 1.11.1.9
   H2O2 + 2 GSH -> 2 H2O + Oxidized glutathione  (cytosol)
   Genes: FIC_RS07120
   KEGG R00274

2. glutathione gamma-glutamylaminopeptidase, EC 2.3.2.2, 3.4.19.13
   H2O + GSH <-> L-Glutamate + Cys-Gly  (cytosol)
   Genes: FIC_RS07535
   KEGG R00494

3. L-cysteinylglycine dipeptidase, EC 3.4.11.1, 3.4.11.2, 3.4.11.23
   H2O + Cys-Gly <-> Glycine + L-Cysteine  (cytosol)
   Genes: FIC_RS06675 or FIC_RS06915 or FIC_RS07765 or (FIC_RS07305 and FIC_RS06840) or (FIC_RS07305 and FIC_RS06840)
   KEGG R00899

Genes: FIC_RS06675, FIC_RS06915, FIC_RS07765, FIC_RS07305, FIC_RS06840, FIC_RS07120, FIC_RS07535